# Photosynthesis > photophosphorylation > chlororespiration > NADH dehydrogenase-like (NDH) complex > assembly and maintenance > Cpn60 chaperonin heterodimer > subunit alpha

Organism: Oryza brachyantha
Source: MapMan bin assignment (PLAZA 5.0)

Genes assigned to this bin (3):
- LOC102716954 (ruBisCO large subunit-binding protein subunit alpha)
- LOC102704609 (ruBisCO large subunit-binding protein subunit alpha, chloroplastic)
- LOC102711098 (ruBisCO large subunit-binding protein subunit alpha-like)

Identifier: 1.1.8.1.6.2.1
Parent bin: Photosynthesis > photophosphorylation > chlororespiration > NADH dehydrogenase-like (NDH) complex > assembly and maintenance > Cpn60 chaperonin heterodimer
